One subsystem of Paraburkholderia_fungorum_MAG_03__testmultiplegenomes_RAST_fbamodel_SEED_model (TheMEMOLab/SalmonMicrobialGenomeAtlas_SMGA), a genome-scale metabolic model of Paraburkholderia fungorum: 42 reactions and 38 genes.
The model file names no subsystems; reactions are grouped by the subsystem or pathway that their identifiers have in BiGG, VMH, KEGG or MetaCyc, so a group may be only a fragment of its pathway.

- ATP + CMP + H+ <-> ADP + CDP in the cytosol_0. ATP:CMP phosphotransferase (EC 2.7.4.14, 2.7.4.25), encoded by Paraburkholderia_fungorum_MAG_03__testmultiplegenomes.RAST.CDS.3693.
- CDP + trdrd -> H2O + dCDP + trdox in the cytosol_0. 2'-Deoxycytidine diphosphate:oxidized-thioredoxin 2'-oxidoreductase (EC 1.17.4.1), encoded by Paraburkholderia_fungorum_MAG_03__testmultiplegenomes.RAST.CDS.339 or Paraburkholderia_fungorum_MAG_03__testmultiplegenomes.RAST.CDS.337.
- ATP + dCDP <-> ADP + dCTP in the cytosol_0. ATP dCDP phosphotransferase (EC 2.7.4.6), encoded by Paraburkholderia_fungorum_MAG_03__testmultiplegenomes.RAST.CDS.1743.
- H2O + H+ + dCTP -> NH3 + dUTP in the cytosol_0. dCTP aminohydrolase (EC 3.5.4.13), encoded by Paraburkholderia_fungorum_MAG_03__testmultiplegenomes.RAST.CDS.2118.
- ATP + dUDP <-> ADP + dUTP in the cytosol_0. ATP dUDP phosphotransferase (EC 2.7.4.6), encoded by Paraburkholderia_fungorum_MAG_03__testmultiplegenomes.RAST.CDS.1743.
- H2O + dUTP -> PPi + 2 H+ + dUMP in the cytosol_0. dUTP nucleotidohydrolase (EC 3.6.1.19, 3.6.1.23), encoded by Paraburkholderia_fungorum_MAG_03__testmultiplegenomes.RAST.CDS.6236.
- H2O + dUMP -> Phosphate + Deoxyuridine in the cytosol_0. 2 Deoxyuridine 5 monophosphate phosphohydrolase (EC 3.1.3.5), encoded by Paraburkholderia_fungorum_MAG_03__testmultiplegenomes.RAST.CDS.971 or Paraburkholderia_fungorum_MAG_03__testmultiplegenomes.RAST.CDS.971 or Paraburkholderia_fungorum_MAG_03__testmultiplegenomes.RAST.CDS.3200.
- 5-10-Methylenetetrahydrofolate + dUMP -> dTMP + Dihydrofolate in the cytosol_0. 5,10-Methylenetetrahydrofolate:dUMP C-methyltransferase (EC 2.1.1.45), encoded by Paraburkholderia_fungorum_MAG_03__testmultiplegenomes.RAST.CDS.3091.
- H2O + dTMP -> Phosphate + Thymidine in the cytosol_0. Thymidylate 5'-phosphohydrolase (EC 3.1.3.35, 3.1.3.5), encoded by Paraburkholderia_fungorum_MAG_03__testmultiplegenomes.RAST.CDS.3200 or Paraburkholderia_fungorum_MAG_03__testmultiplegenomes.RAST.CDS.971.
- ATP + H+ + dCMP <-> ADP + dCDP in the cytosol_0. ATP dCMP phosphotransferase (EC 2.7.4.14, 2.7.4.25), encoded by Paraburkholderia_fungorum_MAG_03__testmultiplegenomes.RAST.CDS.3693.
- ATP + CDP <-> ADP + CTP in the cytosol_0. ATP CDP phosphotransferase (EC 2.7.4.6), encoded by Paraburkholderia_fungorum_MAG_03__testmultiplegenomes.RAST.CDS.1743.
- H2O + CTP + H+ -> NH3 + UTP in the cytosol_0. CTP aminohydrolase (EC 3.5.4.13), encoded by Paraburkholderia_fungorum_MAG_03__testmultiplegenomes.RAST.CDS.2118.
- H2O + ATP + L-Glutamine + UTP -> ADP + Phosphate + L-Glutamate + CTP + 2 H+ in the cytosol_0. UTP L glutamine amido ligase ADP forming (EC 6.3.4.2), encoded by Paraburkholderia_fungorum_MAG_03__testmultiplegenomes.RAST.CDS.1761.
- ATP + NH3 + UTP -> ADP + Phosphate + CTP + 2 H+ in the cytosol_0. UTP:ammonia ligase(ADP-forming) (EC 6.3.4.2), encoded by Paraburkholderia_fungorum_MAG_03__testmultiplegenomes.RAST.CDS.1761.
- ATP + UDP <-> ADP + UTP in the cytosol_0. ATP UDP phosphotransferase (EC 2.7.4.6), encoded by Paraburkholderia_fungorum_MAG_03__testmultiplegenomes.RAST.CDS.1743.
- ATP + 2'-Deoxy-5-hydroxymethylcytidine-5'-diphosphate -> ADP + 2'-Deoxy-5-hydroxymethylcytidine-5'-triphosphate in the cytosol_0. ATP 2 deoxy 5 hydroxymethylcytidine 5 diphosphate phosphotransferase (EC 2.7.4.6), encoded by Paraburkholderia_fungorum_MAG_03__testmultiplegenomes.RAST.CDS.1743.
- H2O + H+ + Cytosine -> NH3 + Uracil in the cytosol_0. Cytosine aminohydrolase (EC 3.5.4.1), encoded by Paraburkholderia_fungorum_MAG_03__testmultiplegenomes.RAST.CDS.1886 or Paraburkholderia_fungorum_MAG_03__testmultiplegenomes.RAST.CDS.1918.
- NAD + Hydrouracil <-> NADH + H+ + Uracil in the cytosol_0. 5,6-Dihydrouracil:NAD+ oxidoreductase (EC 1.3.1.1), encoded by Paraburkholderia_fungorum_MAG_03__testmultiplegenomes.RAST.CDS.1997 or Paraburkholderia_fungorum_MAG_03__testmultiplegenomes.RAST.CDS.1998.
- Uracil + PRPP -> PPi + H+ + UMP in the cytosol_0. UMP diphosphate phospho alpha D ribosyltransferase (EC 2.4.2.9), encoded by Paraburkholderia_fungorum_MAG_03__testmultiplegenomes.RAST.CDS.88 and Paraburkholderia_fungorum_MAG_03__testmultiplegenomes.RAST.CDS.5676.
- H2O + UMP -> Phosphate + Uridine in the cytosol_0. Uridine 5'-monophosphate phosphohydrolase (EC 3.1.3.5), encoded by Paraburkholderia_fungorum_MAG_03__testmultiplegenomes.RAST.CDS.3200 or Paraburkholderia_fungorum_MAG_03__testmultiplegenomes.RAST.CDS.971.
- ATP + H+ + UMP -> UDP + ADP in the cytosol_0. ATP UMP phosphotransferase (EC 2.7.4.14, 2.7.4.22, 2.7.4.4), encoded by unknown gene.
- PRPP + Orotate -> PPi + H+ + Orotidylic acid in the cytosol_0. Orotidine 5 phosphate diphosphate phospho alpha D ribosyl transferase (EC 2.4.2.10), encoded by Paraburkholderia_fungorum_MAG_03__testmultiplegenomes.RAST.CDS.3869.
- H+ + Orotidylic acid -> CO2 + UMP in the cytosol_0. orotidine 5 phosphate carboxy lyase UMP forming (EC 4.1.1.23), encoded by Paraburkholderia_fungorum_MAG_03__testmultiplegenomes.RAST.CDS.4764.
- H2O + S-Dihydroorotate <-> H+ + N-Carbamoyl-L-aspartate in the cytosol_0. (S)-Dihydroorotate amidohydrolase (EC 3.5.2.3), encoded by Paraburkholderia_fungorum_MAG_03__testmultiplegenomes.RAST.CDS.6544 or Paraburkholderia_fungorum_MAG_03__testmultiplegenomes.RAST.CDS.4718 or Paraburkholderia_fungorum_MAG_03__testmultiplegenomes.RAST.CDS.5678.
- H2O + 2',3'-Cyclic CMP -> H+ + 3'-CMP in the cytosol_0. 2',3'-Cyclic CMP 3'-nucleotidohydrolase (EC 3.1.4.16), encoded by Paraburkholderia_fungorum_MAG_03__testmultiplegenomes.RAST.CDS.2290.
- H2O + CMP -> Phosphate + Cytidine in the cytosol_0. Cytidine-5'-monophosphate phosphohydrolase (EC 3.1.3.5, 3.1.3.91), encoded by Paraburkholderia_fungorum_MAG_03__testmultiplegenomes.RAST.CDS.3200 or Paraburkholderia_fungorum_MAG_03__testmultiplegenomes.RAST.CDS.971.
- H2O + H+ + Cytidine -> NH3 + Uridine in the cytosol_0. Cytidine aminohydrolase (EC 3.5.4.5), encoded by Paraburkholderia_fungorum_MAG_03__testmultiplegenomes.RAST.CDS.2268.
- H2O + 2',3'-Cyclic UMP -> H+ + 3'-UMP in the cytosol_0. 2',3'-Cyclic UMP 3'-nucleotidohydrolase (EC 3.1.4.16), encoded by Paraburkholderia_fungorum_MAG_03__testmultiplegenomes.RAST.CDS.2290.
- H2O + H+ + 5-Methylcytosine -> NH3 + Thymine in the cytosol_0. 5-Methylcytosine aminohydrolase (EC 3.5.4.1), encoded by Paraburkholderia_fungorum_MAG_03__testmultiplegenomes.RAST.CDS.1918 or Paraburkholderia_fungorum_MAG_03__testmultiplegenomes.RAST.CDS.1886.
- H2O + UppppU -> UTP + H+ + UMP in the cytosol_0. P1 P4 bis5 uridyl tetraphosphate uridylohydrolase (EC 3.6.1.17), encoded by Paraburkholderia_fungorum_MAG_03__testmultiplegenomes.RAST.CDS.4320.
- H2O + 2 ATP + L-Glutamine + H2CO3 -> 2 ADP + Phosphate + L-Glutamate + 2 H+ + Carbamoylphosphate in the cytosol_0. hydrogen carbonate L glutamine amido ligase ADP forming carbamate phosphorylating (EC 6.3.5.5), encoded by Paraburkholderia_fungorum_MAG_03__testmultiplegenomes.RAST.CDS.3183 and Paraburkholderia_fungorum_MAG_03__testmultiplegenomes.RAST.CDS.3182.
- L-Aspartate + Carbamoylphosphate -> Phosphate + H+ + N-Carbamoyl-L-aspartate in the cytosol_0. Carbamoyl-phosphate:L-aspartate carbamoyltransferase (EC 2.1.3.2), encoded by Paraburkholderia_fungorum_MAG_03__testmultiplegenomes.RAST.CDS.5677 or Paraburkholderia_fungorum_MAG_03__testmultiplegenomes.RAST.CDS.1072.
- ATP + dTDP <-> ADP + TTP in the cytosol_0. ATP dTDP phosphotransferase (EC 2.7.4.6), encoded by Paraburkholderia_fungorum_MAG_03__testmultiplegenomes.RAST.CDS.1743.
- H2O + Hydrouracil -> H+ + 3-Ureidopropanoate in the cytosol_0. 5,6-Dihydrouracil amidohydrolase (EC 3.5.2.2), encoded by Paraburkholderia_fungorum_MAG_03__testmultiplegenomes.RAST.CDS.1995 or Paraburkholderia_fungorum_MAG_03__testmultiplegenomes.RAST.CDS.555.
- H2O + 2 H+ + 3-Ureidopropanoate -> CO2 + NH3 + beta-Alanine in the cytosol_0. N-Carbamoyl-beta-alanine amidohydrolase (EC 3.5.1.6), encoded by Paraburkholderia_fungorum_MAG_03__testmultiplegenomes.RAST.CDS.1999 or Paraburkholderia_fungorum_MAG_03__testmultiplegenomes.RAST.CDS.6680.
- H2O + Dihydrothymine -> H+ + 3-Ureidoisobutyrate in the cytosol_0. 5,6-Dihydrothymine amidohydrolase (EC 3.5.2.2), encoded by Paraburkholderia_fungorum_MAG_03__testmultiplegenomes.RAST.CDS.1995 or Paraburkholderia_fungorum_MAG_03__testmultiplegenomes.RAST.CDS.555.
- H2O + 2 H+ + 3-Ureidoisobutyrate -> CO2 + NH3 + 3-Aminoisobutanoate in the cytosol_0. 3-Ureidoisobutyrate amidohydrolase (EC 3.5.1.6), encoded by Paraburkholderia_fungorum_MAG_03__testmultiplegenomes.RAST.CDS.6680 or Paraburkholderia_fungorum_MAG_03__testmultiplegenomes.RAST.CDS.1999.
- UDP + trdrd -> H2O + dUDP + trdox in the cytosol_0. 2 Deoxyuridine 5 diphosphate oxidized thioredoxin 2 oxidoreductase (EC 1.17.4.1), encoded by Paraburkholderia_fungorum_MAG_03__testmultiplegenomes.RAST.CDS.339 or Paraburkholderia_fungorum_MAG_03__testmultiplegenomes.RAST.CDS.337.
- NADP + trdrd -> NADPH + H+ + trdox in the cytosol_0. NADPH oxidized thioredoxin oxidoreductase (EC 1.6.4.5, 1.8.1.9), encoded by Paraburkholderia_fungorum_MAG_03__testmultiplegenomes.RAST.CDS.5097 or Paraburkholderia_fungorum_MAG_03__testmultiplegenomes.RAST.CDS.682 or Paraburkholderia_fungorum_MAG_03__testmultiplegenomes.RAST.CDS.4810 or Paraburkholderia_fungorum_MAG_03__testmultiplegenomes.RAST.CDS.6002 or Paraburkholderia_fungorum_MAG_03__testmultiplegenomes.RAST.CDS.434 or Paraburkholderia_fungorum_MAG_03__testmultiplegenomes.RAST.CDS.2135.
- H2O + dCMP -> Phosphate + Deoxycytidine in the cytosol_0. 2'-Deoxycytidine 5'-monophosphate phosphohydrolase (EC 3.1.3.-, 3.1.3.5), encoded by Paraburkholderia_fungorum_MAG_03__testmultiplegenomes.RAST.CDS.971 or Paraburkholderia_fungorum_MAG_03__testmultiplegenomes.RAST.CDS.3200.
- H2O + H+ + Deoxycytidine -> NH3 + Deoxyuridine in the cytosol_0. Deoxycytidine aminohydrolase (EC 3.5.4.14, 3.5.4.5), encoded by Paraburkholderia_fungorum_MAG_03__testmultiplegenomes.RAST.CDS.2268.
- Deoxycytidine + ATP -> ADP + dCMP + H+ in the cytosol_0. ATP:deoxycitidine 5'-phosphotransferase (EC 2.7.1.145, 2.7.1.74), encoded by unknown gene.

Subsystem: Pyrimidine metabolism